ADP-L-glycero-beta-D-manno-heptose biosynthesis in Mixta tenebrionis

Class: Nucleotide-sugar biosynthesis. Proteins placed by automatic annotation (unreviewed entries).

Sub-pathway: ADP-L-glycero-beta-D-manno-heptose from D-glycero-beta-D-manno-heptose 7-phosphate
Step 1 of 4: D-glycero-beta-D-manno-heptose-7-phosphate kinase (EC 2.7.1.167); D-glycero-beta-D-manno-heptose 1-phosphate adenylyltransferase (EC 2.7.7.70). Genes: hldE (FKM52_19030, A0A506V2V9)
  D-glycero-beta-D-manno-heptose 7-phosphate + ATP = D-glycero-beta-D-manno-heptose 1,7-bisphosphate + ADP + H(+) [RHEA:27473]
  D-glycero-beta-D-manno-heptose 1-phosphate + ATP + H(+) = ADP-D-glycero-beta-D-manno-heptose + diphosphate [RHEA:27465]
Step 4 of 4: ADP-glyceromanno-heptose 6-epimerase (EC 5.1.3.20). Genes: rfaD (FKM52_18050, A0A506V598)
  ADP-D-glycero-beta-D-manno-heptose = ADP-L-glycero-beta-D-manno-heptose [RHEA:17577]
